A KEGG organism pathway
Organism: Atrimonas thermophila (Prokaryotes > Bacteria > Atribacterota > Atrimonas)
The steps and any description are KEGG's general ones. This genome's genes are matched to them by orthology.

## Reaction sequence 1
1) 5-Phospho-alpha-D-ribose 1-diphosphate <=> 1-(5-Phospho-D-ribosyl)-ATP. 1-(5-Phospho-D-ribosyl)-ATP + Diphosphate <=> ATP + 5-Phospho-alpha-D-ribose 1-diphosphate (R01071, EC 2.4.2.17). Catalysed by ATP phosphoribosyltransferase: hisG (M15_21680); ATP phosphoribosyltransferase regulatory subunit: hisZ (M15_21690).
2) 1-(5-Phospho-D-ribosyl)-ATP => Phosphoribosyl-AMP. 1-(5-Phospho-D-ribosyl)-ATP + H2O <=> Phosphoribosyl-AMP + Diphosphate (R04035, EC 3.6.1.31). Catalysed by phosphoribosyl-AMP cyclohydrolase / phosphoribosyl-ATP pyrophosphohydrolase: hisIE (M15_13350).
3) Phosphoribosyl-AMP => 5-(5-Phospho-D-ribosylaminoformimino)-1-(5-phosphoribosyl)-imidazole-4-carboxamide. Phosphoribosyl-AMP + H2O <=> 5-(5-Phospho-D-ribosylaminoformimino)-1-(5-phosphoribosyl)-imidazole-4-carboxamide (R04037, EC 3.5.4.19). Catalysed by phosphoribosyl-AMP cyclohydrolase / phosphoribosyl-ATP pyrophosphohydrolase: hisIE.
4) 5-(5-Phospho-D-ribosylaminoformimino)-1-(5-phosphoribosyl)-imidazole-4-carboxamide <=> N-(5'-Phospho-D-1'-ribulosylformimino)-5-amino-1-(5''-phospho-D-ribosyl)-4-imidazolecarboxamide (R04640, EC 5.3.1.16). Catalysed by phosphoribosylformimino-5-aminoimidazole carboxamide ribotide isomerase: hisA (M15_13330).
5) N-(5'-Phospho-D-1'-ribulosylformimino)-5-amino-1-(5''-phospho-D-ribosyl)-4-imidazolecarboxamide => D-erythro-1-(Imidazol-4-yl)glycerol 3-phosphate. N-(5'-Phospho-D-1'-ribulosylformimino)-5-amino-1-(5''-phospho-D-ribosyl)-4-imidazolecarboxamide + L-Glutamine <=> D-erythro-1-(Imidazol-4-yl)glycerol 3-phosphate + 1-(5'-Phosphoribosyl)-5-amino-4-imidazolecarboxamide + L-Glutamate (R04558, EC 4.3.2.10). Catalysed by imidazole glycerol-phosphate synthase subunit HisF: hisF (M15_13340); imidazole glycerol-phosphate synthase subunit HisH: hisH (M15_13320).
6) D-erythro-1-(Imidazol-4-yl)glycerol 3-phosphate => 3-(Imidazol-4-yl)-2-oxopropyl phosphate. D-erythro-1-(Imidazol-4-yl)glycerol 3-phosphate <=> 3-(Imidazol-4-yl)-2-oxopropyl phosphate + H2O (R03457, EC 4.2.1.19). Catalysed by imidazoleglycerol-phosphate dehydratase: hisB (M15_13310).
7) 3-(Imidazol-4-yl)-2-oxopropyl phosphate <=> L-Histidinol phosphate. L-Histidinol phosphate + 2-Oxoglutarate <=> 3-(Imidazol-4-yl)-2-oxopropyl phosphate + L-Glutamate (R03243, EC 2.6.1.9). Catalysed by histidinol-phosphate aminotransferase: hisC (M15_09080).
8) L-Histidinol phosphate => L-Histidinol. L-Histidinol phosphate + H2O <=> L-Histidinol + Orthophosphate (R03013, EC 3.1.3.15). Catalysed by histidinol-phosphatase (PHP family): M15_17610.
9) L-Histidinol => L-Histidinal. L-Histidinol + NAD+ <=> L-Histidinal + NADH + H+ (R03012, EC 1.1.1.23). Catalysed by histidinol dehydrogenase: hisD (M15_21670).
10) L-Histidinal => L-Histidine. L-Histidinal + H2O + NAD+ <=> L-Histidine + NADH + H+ (R01163, EC 1.1.1.23). Catalysed by histidinol dehydrogenase: hisD.

## Further reactions
  N-Formimino-L-glutamate <=> L-Glutamate. 5-Formiminotetrahydrofolate + L-Glutamate <=> Tetrahydrofolate + N-Formimino-L-glutamate (R02287, EC 2.1.2.5). Catalysed by glutamate formiminotransferase / 5-formyltetrahydrofolate cyclo-ligase: ftcD (M15_14690).

## Compounds on the reference map, across all species
L-Glutamate; 2-Oxoglutarate; L-Aspartate; 5-Phospho-alpha-D-ribose 1-diphosphate; L-Histidine; Carnosine; Histamine; N-Formimino-L-glutamate; Urocanate; L-Histidinol; N-Formyl-L-aspartate; N-Formyl-L-glutamate; L-Histidinol phosphate; N(pi)-Methyl-L-histidine; beta-Alanyl-N(pi)-methyl-L-histidine; 3-(Imidazol-4-yl)-2-oxopropyl phosphate; L-Histidinal; 1-(5-Phospho-D-ribosyl)-ATP; Phosphoribosyl-AMP; Imidazole-4-acetate; Imidazol-5-yl-pyruvate; N-Formimino-L-aspartate; 4-Imidazolone-5-propanoate; 1-(5-Phosphoribosyl)imidazole-4-acetate; D-erythro-1-(Imidazol-4-yl)glycerol 3-phosphate; 1-(5'-Phosphoribosyl)-5-amino-4-imidazolecarboxamide; 5-(5-Phospho-D-ribosylaminoformimino)-1-(5-phosphoribosyl)-imidazole-4-carboxamide; N-(5'-Phospho-D-1'-ribulosylformimino)-5-amino-1-(5''-phospho-D-ribosyl)-4-imidazolecarboxamide; N-Methylhistamine; Imidazole-4-acetaldehyde; (1-Ribosylimidazole)-4-acetate; 4-Imidazolone-5-acetate; 4-(beta-Acetylaminoethyl)imidazole; Hydantoin-5-propionate; Imidazole lactate; Ergothioneine; Thiourocanic acid; 4-Oxoglutaramate; Hercynine; Methylimidazole acetaldehyde; Methylimidazoleacetic acid; N-Carbamyl-L-glutamate; Isoglutamine; Formylisoglutamine; Dihydrourocanate; S-(Hercyn-2-yl)-L-cysteine S-oxide; gamma-L-Glutamyl-S-(hercyn-2-yl)-L-cysteine S-oxide

Name of this pathway: Histidine metabolism - Atrimonas thermophila
KEGG pathway atho00340
Class: Metabolism > Amino acid metabolism

## Modules complete in this genome
  Histidine biosynthesis, PRPP => histidine (M00026)

## Related pathways
  Pentose phosphate pathway; Purine metabolism; Alanine, aspartate and glutamate metabolism
